Pathway: Ubiquinone and other terpenoid-quinone biosynthesis - Thermus brockianus
KEGG pathway tbc00130
Organism: Thermus brockianus (Prokaryotes > Bacteria > Deinococcota > Thermus)
Projected from a reference pathway through KEGG orthologs, so not all of it need apply to this organism.
Class: Metabolism > Metabolism of cofactors and vitamins

Menaquinone biosynthesis, futalosine pathway (module M00930, complete in this genome):
(1) Chorismate => 3-[(1-Carboxyvinyl)oxy]benzoate. Chorismate <=> 3-[(1-Carboxyvinyl)oxy]benzoate + H2O (R10666, EC 4.2.1.151). Catalysed by chorismate dehydratase: mqnA (A0O31_01721).
(2) 3-[(1-Carboxyvinyl)oxy]benzoate => 6-Amino-6-deoxyfutalosine. S-Adenosyl-L-methionine + 3-[(1-Carboxyvinyl)oxy]benzoate + H2O <=> 6-Amino-6-deoxyfutalosine + L-Methionine + HCO3- (R10667, EC 2.5.1.120). Catalysed by aminodeoxyfutalosine synthase: A0O31_01722.
(3) 6-Amino-6-deoxyfutalosine => Futalosine. 6-Amino-6-deoxyfutalosine + H2O <=> Futalosine + Ammonia (R10695, EC 3.5.4.40). Catalysed by aminodeoxyfutalosine deaminase: A0O31_02226.
(4) Futalosine => Dehypoxanthine futalosine. Futalosine + H2O <=> Dehypoxanthine futalosine + Hypoxanthine (R08587, EC 3.2.2.26). Catalysed by futalosine hydrolase: mqnB (A0O31_01992).
(5) Dehypoxanthine futalosine => Cyclic dehypoxanthine futalosine. Dehypoxanthine futalosine + S-Adenosyl-L-methionine <=> Cyclic dehypoxanthine futalosine + 5'-Deoxyadenosine + L-Methionine (R08588, EC 1.21.98.1). Catalysed by cyclic dehypoxanthinyl futalosine synthase: A0O31_00457.
(6) Cyclic dehypoxanthine futalosine => 1,4-Dihydroxy-6-naphthoate. Cyclic dehypoxanthine futalosine <=> 1,4-Dihydroxy-6-naphthoate + Glycerone (R08589, EC 4.1.99.29). Catalysed by 5,8-dihydroxy-2-naphthoate synthase: mqnD (A0O31_01502).

Further reactions:
* (1R,6R)-6-Hydroxy-2-succinylcyclohexa-2,4-diene-1-carboxylate => 2-Succinylbenzoate. 2-Succinylbenzoate + H2O <=> (1R,6R)-6-Hydroxy-2-succinylcyclohexa-2,4-diene-1-carboxylate (R04031, EC 4.2.1.113). Catalysed by o-succinylbenzoate synthase: A0O31_02228.
* 1,4-Dihydroxy-2-naphthoyl-CoA => 1,4-Dihydroxy-2-naphthoate. 1,4-Dihydroxy-2-naphthoyl-CoA + H2O <=> 1,4-Dihydroxy-2-naphthoate + CoA (R07262, EC 3.1.2.28). Catalysed by 1,4-dihydroxy-2-naphthoyl-CoA hydrolase: A0O31_00508.
* 2-Methoxy-6-all-trans-polyprenyl-1,4-benzoquinol => 5-Methoxy-2-methyl-3-(all-trans-polyprenyl)benzene-1,4-diol. S-Adenosyl-L-methionine + 2-Methoxy-6-all-trans-polyprenyl-1,4-benzoquinol <=> S-Adenosyl-L-homocysteine + 5-Methoxy-2-methyl-3-(all-trans-polyprenyl)benzene-1,4-diol (R09737, EC 2.1.1.201). Catalysed by demethylmenaquinone methyltransferase / 2-methoxy-6-polyprenyl-1,4-benzoquinol methylase: A0O31_01046.
* Demethylmenaquinol => Menaquinol. Demethylmenaquinol + S-Adenosyl-L-methionine <=> Menaquinol + S-Adenosyl-L-homocysteine (R09736, EC 2.1.1.163). Catalysed by demethylmenaquinone methyltransferase / 2-methoxy-6-polyprenyl-1,4-benzoquinol methylase: A0O31_01046.
* 4-Hydroxy-3-polyprenylbenzoate => 2-Polyprenylphenol. 2-Polyprenylphenol + CO2 <=> 4-Hydroxy-3-polyprenylbenzoate (R04985, EC 4.1.1.98). Catalysed by 4-hydroxy-3-polyprenylbenzoate decarboxylase: A0O31_00883; flavin prenyltransferase: A0O31_01377.
* 2-Polyprenyl-6-methoxy-1,4-benzoquinone + S-Adenosyl-L-methionine <=> 2-Polyprenyl-3-methyl-6-methoxy-1,4-benzoquinone + S-Adenosyl-L-homocysteine (R08774). Catalysed by demethylmenaquinone methyltransferase / 2-methoxy-6-polyprenyl-1,4-benzoquinol methylase: A0O31_01046.

Modules complete in this genome:
* Menaquinone biosynthesis, futalosine pathway (M00930)
